RNA biosynthesis > RNA polymerase II-dependent transcription > RNA polymerase-II phosphorylation/dephosphorylation > CTDK-I protein kinase complex > catalytic component CDKC-1/CTK1
Arabidopsis thaliana, MapMan bin assignment (PLAZA 5.0)

Identifier: 15.3.2.1.1
Parent bin: RNA biosynthesis > RNA polymerase II-dependent transcription > RNA polymerase-II phosphorylation/dephosphorylation > CTDK-I protein kinase complex

Genes assigned to this bin (2):
- CDKC2 (cyclin dependent kinase group C2)
- CDKC;1 (cyclin-dependent kinase C;1)
